Organism: Schrenkiella parvula
Source: MapMan bin assignment (PLAZA 5.0)

5'-end capping (6):
Sp2g09020, Sp3g07560, Sp3g18690, Sp5g10060, Sp3g26950, Sp2g20230

Messenger ribonucleoparticle (mRNP) export (29):
Sp1g11650 Sp1g23110 Sp1g34090 Sp1g41160 Sp2g07660 Sp2g10400 Sp2g13570 Sp3g02010 Sp3g05200 Sp3g13640 Sp3g32810 Sp3g32930 Sp4g21650 Sp5g08030 Sp5g09210 Sp5g11820 Sp5g19250 Sp5g21330 Sp6g06500 Sp6g17980 Sp6g20410 Sp6g21630 Sp6g33550 Sp6g39810 Sp6g39980
Sp7g04340 Sp7g21880 Sp7g34750 SpUn0018_0020

Organelle machinery (165):
Sp1g04560, Sp1g04940, Sp1g05080, Sp1g05440, Sp1g06730, Sp1g07950, Sp1g08530, Sp1g09630, Sp1g10070, Sp1g11430, Sp1g13840, Sp1g13870, Sp1g15740, Sp1g16380, Sp1g17560, Sp1g20840, Sp1g22860, Sp1g25890, Sp1g26510, Sp1g35510, Sp1g37970, Sp1g37990, Sp1g38610, Sp1g40800, Sp2g00450,
Sp2g02380, Sp2g03020, Sp2g04830, Sp2g06170, Sp2g09610, Sp2g11410, Sp2g11710, Sp2g14020, Sp2g14680, Sp2g15910, Sp2g16720, Sp2g19300, Sp2g21410, Sp2g24180, Sp2g24330, Sp2g26510, Sp2g27380, Sp2g27780, Sp2g30210, Sp3g00700, Sp3g01390, Sp3g02560, Sp3g02680, Sp3g04090, Sp3g05770,
Sp3g07490, Sp3g07980, Sp3g09690, Sp3g10930, Sp3g11940, Sp3g12100, Sp3g13200, Sp3g13350, Sp3g13870, Sp3g14360, Sp3g15260, Sp3g16130, Sp3g17080, Sp3g18960, Sp3g19960, Sp3g20100, Sp3g20120, Sp3g20450, Sp3g20750, Sp3g21550, Sp3g22660, Sp3g23150, Sp3g25920, Sp3g27000, Sp3g28230,
Sp3g28400, Sp3g28930, Sp3g29130, Sp3g33340, Sp4g04850, Sp4g04980, Sp4g05710, Sp4g12460, Sp4g15760, Sp4g17460, Sp4g17630, Sp4g19540, Sp4g21470, Sp4g25500, Sp4g26110, Sp4g26960, Sp4g27390, Sp5g00180, Sp5g00390, Sp5g02040, Sp5g03940, Sp5g05170, Sp5g08390, Sp5g08880, Sp5g09910,
Sp5g12900, Sp5g13510, Sp5g14880, Sp5g14920, Sp5g14950, Sp5g21370, Sp5g23820, Sp5g25190, Sp5g25330, Sp5g25835, Sp5g26750, Sp5g27610, Sp5g29410, Sp5g29510, Sp5g29750, Sp5g30040, Sp5g33150, Sp5g35540, Sp6g00300, Sp6g03030, Sp6g12350, Sp6g14800, Sp6g15250, Sp6g16530, Sp6g16860,
Sp6g17650, Sp6g24580, Sp6g25370, Sp6g26460, Sp6g27965, Sp6g28000, Sp6g29450, Sp6g30720, Sp6g32580, Sp6g33570, Sp6g34410, Sp6g34650, Sp6g36320, Sp6g38700, Sp6g40200, Sp7g03740, Sp7g08260, Sp7g11680, Sp7g11860, Sp7g12590, Sp7g13000, Sp7g13980, Sp7g14910, Sp7g15510, Sp7g17450,
Sp7g18480, Sp7g19370, Sp7g22750, Sp7g23290, Sp7g28610, Sp7g30220, Sp7g30240, Sp7g30470, Sp7g35040, Sp7g35190, Sp7g35650, SpUn0004_0260, SpUn0026_0010, SpUn0157_0020, SpUn0483_0010

Pre-mRNA splicing (159):
Sp4g14930, Sp1g18290, Sp7g20510, Sp4g29510, Sp5g03330, Sp2g11250, Sp3g10200, Sp3g11780, SpUn0641_0020, Sp3g04360, Sp7g18290, SpUn0003_0030, Sp7g23520, Sp6g34770, Sp7g29410, Sp3g32240, Sp1g18660, Sp5g07010, Sp2g29940, Sp1g17040, Sp6g02870, Sp6g04910, Sp7g34350, Sp5g31990, Sp5g03440,
Sp1g18830, Sp1g01820, Sp6g19090, Sp6g31450, Sp1g18620, Sp6g30960, Sp2g24390, Sp7g15290, Sp4g25890, Sp4g02400, Sp3g06530, Sp1g26320, Sp6g25570, Sp1g33780, Sp7g20480, Sp4g15650, Sp4g12310, Sp5g32810, Sp2g04490, Sp6g24250, Sp3g31970, Sp2g14670, Sp7g29560, Sp1g18870, Sp6g36730,
Sp2g20890, Sp5g31440, Sp5g00670, Sp6g23110, Sp3g17850, Sp5g11550, Sp7g18800, Sp7g28100, Sp1g07840, Sp5g32360, Sp2g07520, Sp2g19260, Sp2g03730, Sp6g34670, Sp1g24240, Sp4g24640, Sp3g20990, Sp4g16070, Sp1g07720, Sp2g15070, Sp1g06110, Sp2g18650, Sp6g15360, Sp4g29580, Sp4g23770,
Sp4g21160, Sp6g02340, Sp5g01510, Sp6g39870, Sp2g27330, Sp6g14290, Sp6g13580, Sp4g25470, Sp7g19760, Sp6g32650, Sp5g07240, Sp5g32060, Sp1g21210, Sp5g11100, Sp4g17550, Sp2g08790, Sp7g28200, Sp1g28410, Sp1g27590, Sp3g17700, Sp2g20070, Sp5g08840, Sp1g15190, Sp5g20640, Sp2g12900,
Sp3g14940, Sp7g14350, Sp2g04470, Sp6g03340, Sp3g08670, Sp3g03130, Sp3g09730, Sp3g12340, Sp4g19660, Sp3g06780, Sp5g01080, Sp1g05940, Sp4g10620, Sp3g07940, Sp4g03340, Sp2g00740, Sp1g08360, Sp3g00970, Sp5g21510, Sp1g40970, Sp7g19710, Sp3g04650, Sp3g16280, Sp1g02320, Sp1g03340,
Sp7g19200, Sp4g12570, Sp7g00320, Sp6g26780, Sp4g07340, Sp1g02900, Sp3g16880, Sp2g13800, Sp5g28910, Sp6g03160, Sp7g12410, Sp3g30150, Sp4g25840, Sp1g28990, Sp5g35830, Sp1g23860, Sp1g05030, Sp6g13500, Sp4g02830, Sp1g08350, Sp1g13010, Sp6g03490, Sp5g18770, Sp4g03580, Sp2g21240,
Sp1g09240, Sp1g22320, Sp4g12840, Sp2g22460, Sp7g29000, Sp1g24370, Sp4g28660, Sp1g40810, Sp6g34340

3'-end (40):
Sp3g07220, Sp4g18780, Sp5g29040, Sp1g11710, Sp2g23400, Sp5g21550, Sp4g05670, Sp2g12130, Sp2g13180, Sp6g40710, Sp2g03500, Sp1g23810, Sp1g26280, Sp2g28360, Sp1g35350, Sp7g01800, SpUn0020_0140, Sp5g26830, Sp7g16790, Sp7g23580, Sp5g29010, Sp7g27630, Sp6g04080, Sp3g05500, Sp7g18520,
Sp3g06440, Sp2g21980, Sp7g12690, Sp7g30620, Sp3g03530, Sp6g30540, Sp1g16040, Sp6g19720, Sp6g13860, Sp6g17580, Sp1g15840, Sp2g24250, Sp2g12720, Sp6g13310, SpUn0485_0020

Surveillance (58):
Sp1g19110, Sp5g32850, Sp3g08000, Sp7g27640, Sp7g03020, Sp5g02130, Sp2g04520, Sp2g08980, Sp6g15840, Sp5g14780, Sp1g22580, Sp3g29060, Sp4g14790, Sp5g22140, Sp1g07010, Sp6g32810, Sp7g06250, Sp7g01550, Sp6g26090, Sp5g01790, Sp7g25430, Sp5g31790, Sp2g16800, Sp1g00220, Sp3g11490,
Sp7g13150, Sp3g20060, Sp5g30760, Sp1g02360, Sp1g06500, Sp6g00650, Sp5g21080, Sp5g02720, Sp5g15860, Sp1g41470, SpUn0001_0730, Sp2g04780, Sp3g11500, Sp3g06680, SpUn0001_0780, Sp5g04320, Sp5g17030, Sp5g15420, Sp6g07310, Sp3g30870, Sp6g23360, Sp1g14760, Sp7g03340, Sp6g21380, Sp4g27880,
Sp5g04300, Sp4g11360, Sp5g34140, Sp7g29960, Sp7g16510, Sp6g30460, Sp5g15830, Sp6g22990

Modification (96):
Sp1g00540, Sp1g02120, Sp1g08410, Sp1g08420, Sp1g09120, Sp1g12560, Sp1g12570, Sp1g14610, Sp1g18110, Sp1g18130, Sp1g19780, Sp1g21960, Sp1g24150, Sp1g29390, Sp1g30710, Sp1g35070, Sp1g35130, Sp1g35890, Sp1g41690, Sp2g06490, Sp2g12390, Sp2g14030, Sp2g15560, Sp2g17500, Sp2g18450,
Sp2g21620, Sp2g22610, Sp2g29450, Sp3g00170, Sp3g01380, Sp3g02920, Sp3g03650, Sp3g04560, Sp3g05900, Sp3g11210, Sp3g11670, Sp3g17500, Sp3g19360, Sp3g31380, Sp4g01430, Sp4g06300, Sp4g11270, Sp4g12880, Sp4g14010, Sp4g26340, Sp4g27290, Sp4g27740, Sp4g27780, Sp4g29980, Sp5g00290,
Sp5g04780, Sp5g06410, Sp5g08230, Sp5g10000, Sp5g12460, Sp5g19240, Sp5g26390, Sp5g26490, Sp5g27150, Sp5g31160, Sp5g31240, Sp5g31310, Sp5g33330, Sp5g33930, Sp5g34280, Sp5g34350, Sp6g01700, Sp6g01720, Sp6g02980, Sp6g04100, Sp6g06740, Sp6g07330, Sp6g13350, Sp6g15200, Sp6g17070,
Sp6g19850, Sp6g22160, Sp6g28300, Sp6g29430, Sp6g29560, Sp6g31230, Sp6g40520, Sp7g07040, Sp7g09390, Sp7g16550, Sp7g20730, Sp7g25270, Sp7g25960, Sp7g32200, Sp7g33250, Sp7g33870, Sp7g34530, Sp7g35870, Sp7g36950, SpUn0031_0030, SpUn1040_0020

Ribonuclease activities (20):
Sp4g14590 SpUn0010_0140 Sp6g01640 Sp5g29820 SpUn0082_0020 Sp3g05970 Sp3g31270 Sp4g25310 Sp5g31120 Sp7g20050 Sp7g11950 Sp3g30103 Sp7g00660 Sp6g21650 Sp1g03470 Sp3g23310 Sp1g17980 Sp4g14630 Sp1g38720 Sp3g14630

Chaperone activities (9):
Sp1g23630, Sp7g30490, Sp4g00200, Sp2g15570, Sp6g38470, Sp7g33800, Sp2g04070, Sp5g35890, Sp3g31330

MRNA sequestration (32):
Sp5g24300, Sp6g20320, Sp3g17200, Sp2g24290, Sp1g36480, Sp7g27110, Sp6g16870, SpUn0033_0030, Sp3g33170, Sp4g05800, Sp2g14480, Sp4g22490, Sp7g24960, Sp3g12360, Sp2g24980, Sp6g31100, Sp2g19030, Sp6g35530, Sp4g24170, Sp3g22740, Sp1g12190, Sp2g08780, Sp2g09070, Sp1g15520, Sp1g40520,
Sp1g10250, Sp6g25060, Sp1g02650, Sp2g07200, Sp3g22220, Sp5g06550, Sp6g35360

MRNA silencing (40):
Sp1g01270, Sp1g04360, Sp1g08290, Sp1g14150, Sp1g35360, Sp2g08610, Sp2g20420, Sp2g24040, Sp2g29430, Sp3g03870, Sp3g18560, Sp3g19330, Sp3g22150, Sp3g29110, Sp3g29120, Sp4g09770, Sp4g09790, Sp4g18900, Sp4g22010, Sp4g27670, Sp5g00720, Sp5g09300, Sp5g12020, Sp5g12590, Sp5g35110,
Sp6g24100, Sp7g16860, Sp7g19000, Sp7g19005, Sp7g29060, Sp7g29190, SpUn0012_0040, SpUn0012_0060, SpUn0093_0010, SpUn0093_0020, SpUn0105_0010, SpUn0105_0020, SpUn0122_0010, SpUn0154_0010, SpUn0154_0020

MapMan bin: RNA processing
Identifier: 16
Child terms with annotated genes: RNA processing > RNA 5'-end capping (6); RNA processing > messenger ribonucleoparticle (mRNP) export (29); RNA processing > organelle machinery (165); RNA processing > pre-mRNA splicing (159); RNA processing > RNA 3'-end processing (40); RNA processing > RNA surveillance (58); RNA processing > RNA modification (96); RNA processing > ribonuclease activities (20); RNA processing > RNA chaperone activities (9); RNA processing > mRNA sequestration (32); RNA processing > mRNA silencing (40)
